Lipopolysaccharide Biosynthesis / Recycling in Methylobacterium phyllostachyos BL47
Subsystem of EMBL GEMs Methylobacterium phyllostachyos BL47, a genome-scale metabolic model of Methylobacterium phyllostachyos BL47. It holds 34 reactions and 22 genes.
The model file names no subsystems; reactions are grouped by the subsystem or pathway that their identifiers have in BiGG, VMH, KEGG or MetaCyc, so a group may be only a fragment of its pathway.

reaction | equation | compartment | EC | gene rule | PMID
3-deoxy -D-manno-octulosonic -acid 8-phosphate synthase | D-Arabinose 5-phosphate + H2O + Phosphoenolpyruvate => 3-Deoxy-D-manno-octulosonate 8-phosphate + Phosphate | cytosol | 2.5.1.55 | WP_091721717.1 | -
3-deoxy-manno-octulosonate-8-phosphatase | H2O + 3-Deoxy-D-manno-octulosonate 8-phosphate => 3-Deoxy-D-manno-2-octulosonate + Phosphate | cytosol | 3.1.3.45 | - | -
3-deoxy-manno-octulosonate cytidylyltransferase | CTP + 3-Deoxy-D-manno-2-octulosonate => CMP-3-deoxy-D-manno-octulosonate + Diphosphate | cytosol | 2.7.7.38 | WP_091718727.1 | -
3-deoxy-D-manno-octulosonic acid transferase | CMP-3-deoxy-D-manno-octulosonate + 2,3,2'3'-Tetrakis(beta-hydroxymyristoyl)-D-glucosaminyl-1,6-beta-D-glucosamine 1,4'-bisphosphate => CMP + H+ + KDO-lipid IV(A) | cytosol | 2.4.99.12 | WP_091719047.1 | -
3-deoxy-D-manno-octulosonic acid transferase | CMP-3-deoxy-D-manno-octulosonate + KDO-lipid IV(A) => CMP + H+ + KDO(2)-lipid IV(A) | cytosol | 2.4.99.13 | WP_091719047.1 | -
Endotoxin Synthesis (lauroyl transferase) | Dodecanoyl-ACP (n-C12:0ACP) + KDO(2)-lipid IV(A) => Acyl carrier protein + KDO(2)-lipid IV(A) with laurate | cytosol | 2.3.1.241 | WP_091714573.1 | -
UDP-N-acetylglucosamine acyltransferase | (R)-3-Hydroxytetradecanoyl-[acyl-carrier protein] + UDP-N-acetyl-D-glucosamine <=> Acyl carrier protein + UDP-3-O-(3-hydroxytetradecanoyl)-N-acetylglucosamine | cytosol | 2.3.1.129 | WP_091712632.1 or (WP_007559070.1 and WP_091712632.1) | -
UDP-3-O-acetylglucosamine deacetylase | H2O + UDP-3-O-(3-hydroxytetradecanoyl)-N-acetylglucosamine => Acetate + UDP-3-O-(3-hydroxytetradecanoyl)-D-glucosamine | cytosol | 3.5.1.108 | WP_091719564.1 | -
UDP-3-O-(3-hydroxymyristoyl)glucosamine acyltransferase | (R)-3-Hydroxytetradecanoyl-[acyl-carrier protein] + UDP-3-O-(3-hydroxytetradecanoyl)-D-glucosamine => Acyl carrier protein + H+ + UDP-2,3-bis(3-hydroxytetradecanoyl)glucosamine | cytosol | 2.3.1.191 | WP_091712634.1 | -
Lipid A disaccaride synthase | 2,3-Bis(3-hydroxytetradecanoyl)-beta-D-glucosaminyl 1-phosphate + UDP-2,3-bis(3-hydroxytetradecanoyl)glucosamine => H+ + Lipid A Disaccharide + UDP | cytosol | 2.4.1.182 | WP_091712629.1 | -
Tetraacyldisaccharide 4'kinase | ATP + Lipid A Disaccharide => ADP + H+ + 2,3,2'3'-Tetrakis(beta-hydroxymyristoyl)-D-glucosaminyl-1,6-beta-D-glucosamine 1,4'-bisphosphate | cytosol | 2.7.1.130 | WP_091719049.1 | -
UDP-sugar hydrolase | H2O + UDP-2,3-bis(3-hydroxytetradecanoyl)glucosamine => 2 H+ + 2,3-Bis(3-hydroxytetradecanoyl)-beta-D-glucosaminyl 1-phosphate + UMP | cytosol | 3.6.1.54 | WP_091718686.1 | -
Endotoxin Synthesis (myristoyl transferase) | KDO(2)-lipid IV(A) with laurate + Myristoyl-ACP (n-C14:0ACP) => Acyl carrier protein + KDO(2)-lipid (A) | cytosol | 2.3.1.243 | - | -
Heptosyltransferase I (LPS core synthesis) | ADP-L-glycero-D-manno-heptose + KDO(2)-lipid (A) => ADP + H+ + Heptosyl-kdo2-lipidA | cytosol | 2.4 | WP_091712507.1 | -
Heptosyltransferase II (LPS core synthesis) | ADP-L-glycero-D-manno-heptose + Heptosyl-kdo2-lipidA => ADP + H+ + Heptosyl-heptosyl-kdo2-lipidA | cytosol | 2 | WP_091712507.1 | -
Glucosyltransferase (LPS core synthesis) (glucosyl-(1->4Hep1)-heptosyl-(1->3)-heptosyl-(1->5)-kdo2-lipidA) | Heptosyl-heptosyl-kdo2-lipidA + UDPglucose => H+ + UDP + Glucosyl-heptosyl-heptosyl-kdo2-lipidA | cytosol | - | WP_091716267.1 | -
Heptosyltransferase (LPS core synthesis) (heptosyl-(1->3Hep2)-glucosyl-(1->4Hep1)-heptosyl-(1->3)-heptosyl-(1->5)-kdo2-lipidA) | ADP-L-glycero-D-manno-heptose + Glucosyl-heptosyl-heptosyl-kdo2-lipidA => ADP + H+ + Heptosyl-glucosyl-heptosyl-heptosyl-kdo2-lipidA | cytosol | - | - | -
Geobacter metallireucens modelified lipid A transport via ABC system (periplasm) | ATP [cytosol] + H2O [cytosol] + Heptosyl-glucosyl-heptosyl-heptosyl-kdo2-lipidA [cytosol] => ADP [cytosol] + H+ [cytosol] + Phosphate [cytosol] + Heptosyl-glucosyl-heptosyl-heptosyl-kdo2-lipidA [periplasm] | several | - | WP_091712275.1 | -
4-amino-4-deoxy-L-arabinotransferase (LPS lipid A modification, periplasmic face of membrane)) | Undecaprenyl phosphate-4-amino-4-deoxy-L-arabinose + Heptosyl-glucosyl-heptosyl-heptosyl-kdo2-lipidA => Undecaprenyl phosphate + 4-Amino-4-deoxy-L-arabinose modified core oligosaccharide lipid A (G. metallireducens, variant 1) | periplasm | - | - | -
G. metallireducens core lipid A transport via ABC system (periplasm to extracellular) | ATP [cytosol] + H2O [cytosol] + 4-Amino-4-deoxy-L-arabinose modified core oligosaccharide lipid A (G. metallireducens, variant 1) [periplasm] => ADP [cytosol] + H+ [cytosol] + Phosphate [cytosol] + 4-Amino-4-deoxy-L-arabinose modified core oligosaccharide lipid A (G. metallireducens, variant 1) [extracellular space] | several | - | - | -
Undecaprenyl phosphate transport (cytoplasm to periplasm) | Undecaprenyl phosphate [periplasm] => Undecaprenyl phosphate [cytosol] | several | - | - | -
Undecaprenyl phosphate-L-Ara4FN transferase | Undecaprenyl phosphate + Uridine 5''-diphospho-{beta}-4-deoxy-4-formamido-L-arabinose => Undecaprenyl phosphate-4-amino-4-formyl-L-arabinose + UDP | cytosol | - | WP_091715610.1 | -
Undecaprenyl phosphate-L-Ara4FN formylase | H2O + Undecaprenyl phosphate-4-amino-4-formyl-L-arabinose => Formate + Undecaprenyl phosphate-4-amino-4-deoxy-L-arabinose | cytosol | - | - | -
Transport (cytoplasm to periplasm) | Undecaprenyl phosphate-4-amino-4-deoxy-L-arabinose [cytosol] => Undecaprenyl phosphate-4-amino-4-deoxy-L-arabinose [periplasm] | several | - | - | -
Lipid A transport via ABC system (periplasm) | ATP [cytosol] + H2O [cytosol] + KDO(2)-lipid (A) [cytosol] => ADP [cytosol] + H+ [cytosol] + Phosphate [cytosol] + KDO(2)-lipid (A) [periplasm] | several | - | WP_091712275.1 | -
Lipid A transport via vector (periplasm to extracellular) | KDO(2)-lipid (A) [periplasm] => KDO(2)-lipid (A) [extracellular space] | several | - | - | -
Sedoheptulose 7-phosphate isomerase | Sedoheptulose 7-phosphate => D-Glycero-D-manno-heptose 7-phosphate | cytosol | 5.3.1.28 | WP_091718026.1 | -
D-glycero-D-manno-heptose 7-phosphate kinase | ATP + D-Glycero-D-manno-heptose 7-phosphate => ADP + D-Glycero-D-manno-heptose 1,7-bisphosphate + H+ | cytosol | - | WP_091720998.1 | -
D-glycero-D-manno-heptose 1,7-bisphosphate phosphatase | D-Glycero-D-manno-heptose 1,7-bisphosphate + H2O => D-Glycero-D-manno-heptose 1-phosphate + Phosphate | cytosol | - | WP_091718028.1 or WP_091720778.1 | -
D-glycero-D-manno-hepose 1-phosphate adenyltransferase | ATP + D-Glycero-D-manno-heptose 1-phosphate + H+ => ADP-D-glycero-D-manno-heptose + Diphosphate | cytosol | 2.7.7.70 | WP_091720998.1 | -
ADP-D-glycero-D-manno-heptose epimerase | ADP-D-glycero-D-manno-heptose => ADP-L-glycero-D-manno-heptose | cytosol | 5.1.3.20 | WP_091720783.1 | -
UDP-glucuronate C-4'' decarboxylase | NAD+ + UDP-D-glucuronate => CO2 + NADH + UDP-4-keto-pyranose | cytosol | 1.1.1.305 | WP_091718942.1 | -
UDP-4''-ketopentose:UDP-4-amino-4-deoxy-L-arabinose aminotransferase | L-Glutamate + UDP-4-keto-pyranose <=> 2-Oxoglutarate + Uridine 5''-diphospho-{beta}-4-deoxy-4-amino-L-arabinose | cytosol | 2.6.1.87 | WP_091712505.1 | -
UDP-L-Ara4N formyltransferase | 10-Formyltetrahydrofolate + Uridine 5''-diphospho-{beta}-4-deoxy-4-amino-L-arabinose => H+ + 5,6,7,8-Tetrahydrofolate + Uridine 5''-diphospho-{beta}-4-deoxy-4-formamido-L-arabinose | cytosol | 2.1.2.13 | WP_091718942.1 | -